Organism: Paenirhizobium daejeonense. Proteins placed by automatic annotation (unreviewed entries).

Sub-pathway: pyridoxal 5'-phosphate from pyridoxine 5'-phosphate
Step 1 of 1: pyridoxal 5'-phosphate synthase (EC 1.4.3.5). Genes: pdxH (G6N76_07460, A0A6M1S2L1)
  pyridoxine 5'-phosphate + O2 = pyridoxal 5'-phosphate + H2O2 [RHEA:15149]
  pyridoxamine 5'-phosphate + O2 + H2O = pyridoxal 5'-phosphate + H2O2 + NH4(+) [RHEA:15817]

Pathway: pyridoxal 5'-phosphate salvage (cofactor metabolism) in Paenirhizobium daejeonense.
